MapMan bin: RNA biosynthesis > RNA polymerase II-dependent transcription > transcription co-activation > SAGA complex > HAT histone acetyltransferase module > component ADA3
Species: Magnolia biondii
Database: MapMan bin assignment (PLAZA 5.0)
Identifier: 15.3.4.3.1.3
Parent bin: RNA biosynthesis > RNA polymerase II-dependent transcription > transcription co-activation > SAGA complex > HAT histone acetyltransferase module

Genes assigned to this bin (2):
- MBI15_g09708_MAGBIO
- MBI17_g25749_MAGBIO
